EMBL GEMs Xenorhabdus hominickii ANU1: Valine, leucine, and isoleucine metabolism
Organism: Xenorhabdus hominickii ANU1
19 reactions and 15 genes.
The model file names no subsystems; reactions are grouped by the subsystem or pathway that their identifiers have in BiGG, VMH, KEGG or MetaCyc, so a group may be only a fragment of its pathway.

1. 3-hydroxyisobutyryl-CoA hydrolase (3HBCOAHL), EC 3.1.2.4
   H2O + (S)-3-Hydroxyisobutyryl-CoA → CoA + H+ + 3-Hydroxy-2-methylpropanoate  (cytosol)

2. 3-hydroxyisobutyrate dehydrogenase (HIBDkt), EC 1.1.1.35
   NAD+ + 3-Hydroxy-2-methylpropanoate → H+ + NADH + (S)-Methylmalonate semialdehyde  (cytosol)

3. Acyl CoA dehydrogenase  isobutyryl CoA (ACOADH2), EC 1.3.99.2
   O2 + 2 Isobutyryl-CoA → 2 H2O + 2 2-Methylprop-2-enoyl-CoA  (cytosol)
   Genes: WP_069315604.1

4. Dihydroxy-acid dehydratase (2,3-dihydroxy-3-methylbutanoate) (DHAD1), EC 4.2.1.9
   (R)-2,3-Dihydroxy-3-methylbutanoate → 3-Methyl-2-oxobutanoate + H2O  (cytosol)
   Genes: WP_069317306.1

5. 2-isopropylmalate synthase (IPPS), EC 2.3.3.13
   3-Methyl-2-oxobutanoate + Acetyl-CoA + H2O → 3-Carboxy-3-hydroxy-4-methylpentanoate + CoA + H+  (cytosol)
   Genes: WP_069316783.1

6. 2-isopropylmalate hydratase (IPPMIb), EC 4.2.1.33
   2-Isopropylmaleate + H2O ⇌ 3-Carboxy-3-hydroxy-4-methylpentanoate  (cytosol)

7. Valine transaminase (VALTA), EC 2.6.1.6
   2-Oxoglutarate + L-Valine ⇌ 3-Methyl-2-oxobutanoate + L-Glutamate  (cytosol)
   Genes: WP_069317307.1

8. Valine-pyruvate aminotransferase (VPAMTr), EC 2.6.1.66
   3-Methyl-2-oxobutanoate + L-Alanine → Pyruvate + L-Valine  (cytosol)
   Genes: WP_069317605.1 or WP_071933869.1

9. 2-aceto-2-hydroxybutanoate synthase (ACHBS), EC 2.2.1.6
   2-Oxobutanoate + H+ + Pyruvate → (S)-2-Aceto-2-hydroxybutanoate + CO2  (cytosol)
   Genes: WP_069316780.1 and WP_084023145.1

10. Ketol-acid reductoisomerase (2-Acetolactate) (KARA2), EC 1.1.1.86
   (S)-2-Aceto-2-hydroxybutanoate + H+ + NADPH ⇌ (R)-2,3-Dihydroxy-3-methylpentanoate + NADP+  (cytosol)
   Genes: WP_069317300.1

11. Dihydroxy-acid dehydratase (2,3-dihydroxy-3-methylpentanoate) (DHAD2), EC 4.2.1.9
   (R)-2,3-Dihydroxy-3-methylpentanoate → (S)-3-Methyl-2-oxopentanoate + H2O  (cytosol)
   Genes: WP_069317306.1

12. Isoleucine transaminase (ILETA), EC 2.6.1.42
   2-Oxoglutarate + L-Isoleucine ⇌ (S)-3-Methyl-2-oxopentanoate + L-Glutamate  (cytosol)
   Genes: WP_069317307.1

13. Leucine transaminase (irreversible) (LEUTAi), EC 2.6.1.67
   4-Methyl-2-oxopentanoate + L-Glutamate → 2-Oxoglutarate + L-Leucine  (cytosol)
   Genes: WP_069317307.1 or WP_069318060.1

14. Acetolactate synthase (ACLS), EC 2.2.1.6
   H+ + 2 Pyruvate → (S)-2-Acetolactate + CO2  (cytosol)
   Genes: (WP_069316780.1 and WP_084023145.1) or (WP_069317308.1 and WP_069317309.1)

15. Ketol-acid reductoisomerase (2,3-dihydroxy-3-methylbutanoate) (KARA1), EC 1.1.1.86
   (R)-2,3-Dihydroxy-3-methylbutanoate + NADP+ ⇌ (S)-2-Acetolactate + H+ + NADPH  (cytosol)
   Genes: WP_069317300.1

16. 3-isopropylmalate dehydrogenase (IPMD), EC 1.1.1.85
   3-Carboxy-2-hydroxy-4-methylpentanoate + NAD+ → 3-Carboxy-4-methyl-2-oxopentanoate + H+ + NADH  (cytosol)
   Genes: WP_071933874.1

17. 2-Oxo-4-methyl-3-carboxypentanoate decarboxylation (OMCDC), EC 1.1.1.85
   3-Carboxy-4-methyl-2-oxopentanoate + H+ → 4-Methyl-2-oxopentanoate + CO2  (cytosol)
   Genes: WP_071933874.1 (can also be spontaneous)

18. 3-isopropylmalate dehydratase (IPPMIa), EC 4.2.1.33
   3-Carboxy-2-hydroxy-4-methylpentanoate ⇌ 2-Isopropylmaleate + H2O  (cytosol)

19. L-threonine deaminase (THRD_L), EC 4.3.1.19
   L-Threonine → 2-Oxobutanoate + Ammonium  (cytosol)
   Genes: WP_069316093.1 or WP_084023179.1